AMP biosynthesis via de novo pathway in Desulfovibrio ferrophilus

Class: Purine metabolism. Proteins placed by automatic annotation (unreviewed entries).

Sub-pathway: AMP from IMP
Step 1 of 2: adenylosuccinate synthase (EC 6.3.4.4). Genes: purA (DFE_2607, A0A2Z6B1J3)
  IMP + L-aspartate + GTP = N(6)-(1,2-dicarboxyethyl)-AMP + GDP + phosphate + 2 H(+) [RHEA:15753]
Step 2 of 2: adenylosuccinate lyase (EC 4.3.2.2). Genes: DFE_2748 (A0A2Z6B1V5)
  (2S)-2-[5-amino-1-(5-phospho-beta-D-ribosyl)imidazole-4-carboxamido]succinate = 5-amino-1-(5-phospho-beta-D-ribosyl)imidazole-4-carboxamide + fumarate [RHEA:23920]
  N(6)-(1,2-dicarboxyethyl)-AMP = fumarate + AMP [RHEA:16853]
